Urochloa humidicola (part 1 of 16)

Carbohydrate-active enzymes of this genome, by CAZy family (locus or protein name [GenBank protein]).
Taxonomy ID: 240451
Lineage: cellular organisms; Eukaryota; Viridiplantae; Streptophyta; Streptophytina; Embryophyta; Tracheophyta; Euphyllophyta; Spermatophyta; Magnoliopsida; Mesangiospermae; Liliopsida; Petrosaviidae; commelinids; Poales; Poaceae; PACMAD clade; Panicoideae; Panicodae; Paniceae; Melinidinae; Urochloa
Glycoside Hydrolases (GH) in 3651 proteins; GlycosylTransferases (GT) in 5237 proteins; Polysaccharide Lyases (PL) in 114 proteins; Carbohydrate Esterases (CE) in 432 proteins; Auxiliary Activitys (AA) in 468 proteins; Carbohydrate-Binding Modules (CBM) in 1068 proteins

GH1
  UROHUM1_LOCUS76932 [CAN6249034.1]
  UROHUM1_LOCUS89422 (fragment) [CAN6261808.1]
  UROHUM1_LOCUS212726 [CAN6386800.1]
  UROHUM1_LOCUS108888 (fragment) [CAN6281752.1]
  UROHUM1_LOCUS103249 [CAN6276007.1]
  UROHUM1_LOCUS228700 (fragment) [CAN6403035.1]
  UROHUM1_LOCUS134026 (fragment) [CAN6307546.1]
  UROHUM1_LOCUS114082 [CAN6287116.1]
  UROHUM1_LOCUS77225 (fragment) [CAN6249343.1]
  UROHUM1_LOCUS199552 [CAN6373599.1]
  UROHUM1_LOCUS90662 [CAN6263065.1]
  UROHUM1_LOCUS25459 [CAN6196421.1]
  UROHUM1_LOCUS25458 [CAN6196420.1]
  UROHUM1_LOCUS57322 (fragment) [CAN6228839.1]
  UROHUM1_LOCUS21902 [CAN6185442.1]
  UROHUM1_LOCUS167916 [CAN6342070.1]
  UROHUM1_LOCUS96000 [CAN6268520.1]
  UROHUM1_LOCUS250367 [CAN6425178.1]
  UROHUM1_LOCUS235064 [CAN6409625.1]
  UROHUM1_LOCUS83554 [CAN6255829.1]
  UROHUM1_LOCUS90661 [CAN6263064.1]
  UROHUM1_LOCUS44532 [CAN6215890.1]
  UROHUM1_LOCUS181030 [CAN6355452.1]
  UROHUM1_LOCUS246097 [CAN6420880.1]
  UROHUM1_LOCUS36655 (fragment) [CAN6207880.1]
  UROHUM1_LOCUS200967 (fragment) [CAN6374992.1]
  UROHUM1_LOCUS53614 [CAN6225078.1]
  UROHUM1_LOCUS124862 [CAN6298123.1]
  UROHUM1_LOCUS191778 [CAN6366078.1]
  UROHUM1_LOCUS243048 [CAN6417748.1]
  UROHUM1_LOCUS95726 [CAN6268222.1]
  UROHUM1_LOCUS122868 [CAN6296021.1]
  UROHUM1_LOCUS35118 [CAN6206320.1]
  UROHUM1_LOCUS237214 [CAN6411819.1]
  UROHUM1_LOCUS219295 [CAN6393478.1]
  UROHUM1_LOCUS63933 [CAN6235608.1]
  UROHUM1_LOCUS54865 [CAN6226367.1]
  UROHUM1_LOCUS77232 [CAN6249349.1]
  UROHUM1_LOCUS50078 (fragment) [CAN6221549.1]
  UROHUM1_LOCUS103507 (fragment) [CAN6276272.1]
  UROHUM1_LOCUS260285 (fragment) [CAN6435236.1]
  UROHUM1_LOCUS147150 [CAN6320959.1]
  UROHUM1_LOCUS46782 (fragment) [CAN6218164.1]
  UROHUM1_LOCUS90337 (fragment) [CAN6262733.1]
  UROHUM1_LOCUS209463 [CAN6383420.1]
  UROHUM1_LOCUS33673 [CAN6204858.1]
  UROHUM1_LOCUS130449 [CAN6303878.1]
  UROHUM1_LOCUS36614 [CAN6207839.1]
  UROHUM1_LOCUS46942 (fragment) [CAN6218327.1]
  UROHUM1_LOCUS181028 [CAN6355449.1]
  UROHUM1_LOCUS56997 (fragment) [CAN6228510.1]
  UROHUM1_LOCUS10959 [CAN6173319.1]
  UROHUM1_LOCUS90660 [CAN6263063.1]
  UROHUM1_LOCUS20231 (fragment) [CAN6182748.1]
  UROHUM1_LOCUS227087 (fragment) [CAN6401409.1]
  UROHUM1_LOCUS90655 [CAN6263058.1]
  UROHUM1_LOCUS56999 [CAN6228512.1]
  UROHUM1_LOCUS90656 (fragment) [CAN6263059.1]
  UROHUM1_LOCUS68380 [CAN6240132.1]
  UROHUM1_LOCUS63938 [CAN6235613.1]
  UROHUM1_LOCUS128460 (fragment) [CAN6301799.1]
  UROHUM1_LOCUS96003 [CAN6268523.1]
  UROHUM1_LOCUS159061 [CAN6333121.1]
  UROHUM1_LOCUS108887 [CAN6281751.1]
  UROHUM1_LOCUS53615 (fragment) [CAN6225079.1]
  UROHUM1_LOCUS164153 [CAN6338208.1]
  UROHUM1_LOCUS33805 [CAN6204993.1]
  UROHUM1_LOCUS96002 [CAN6268522.1]
  UROHUM1_LOCUS15804 [CAN6178269.1]
  UROHUM1_LOCUS262197 (fragment) [CAN6437166.1]
  UROHUM1_LOCUS83240 [CAN6255503.1]
  UROHUM1_LOCUS117166 [CAN6290240.1]
  UROHUM1_LOCUS228701 (fragment) [CAN6403036.1]
  UROHUM1_LOCUS53453 (fragment) [CAN6224916.1]
  UROHUM1_LOCUS154519 [CAN6328527.1]
  UROHUM1_LOCUS216417 [CAN6390527.1]
  UROHUM1_LOCUS154477 (fragment) [CAN6328488.1]
  UROHUM1_LOCUS108886 [CAN6281750.1]
  UROHUM1_LOCUS246184 (fragment) [CAN6420968.1]
  UROHUM1_LOCUS56995 [CAN6228508.1]
  UROHUM1_LOCUS159681 [CAN6333753.1]
  UROHUM1_LOCUS139936 [CAN6313616.1]
  UROHUM1_LOCUS159285 [CAN6333348.1]
  UROHUM1_LOCUS262290 (fragment) [CAN6437267.1]
  UROHUM1_LOCUS83558 [CAN6255833.1]
  UROHUM1_LOCUS256096 [CAN6430990.1]
  UROHUM1_LOCUS20230 [CAN6182747.1]
  UROHUM1_LOCUS172822 [CAN6347131.1]
  UROHUM1_LOCUS189344 [CAN6363718.1]
  UROHUM1_LOCUS119050 [CAN6292178.1]
  UROHUM1_LOCUS76930 [CAN6249032.1]
  UROHUM1_LOCUS181033 (fragment) [CAN6355456.1]
  UROHUM1_LOCUS103510 [CAN6276275.1]
  UROHUM1_LOCUS237213 [CAN6411818.1]
  UROHUM1_LOCUS83556 [CAN6255831.1]
  UROHUM1_LOCUS12399 (fragment) [CAN6174795.1]
  UROHUM1_LOCUS185922 [CAN6360371.1]
  UROHUM1_LOCUS149025 [CAN6322896.1]
  UROHUM1_LOCUS83238 [CAN6255498.1]
  UROHUM1_LOCUS1857 [CAN6164126.1]
  UROHUM1_LOCUS103509 (fragment) [CAN6276274.1]
  UROHUM1_LOCUS230415 [CAN6404811.1]
  UROHUM1_LOCUS230990 (fragment) [CAN6405415.1]
  UROHUM1_LOCUS50077 (fragment) [CAN6221548.1]
  UROHUM1_LOCUS139935 [CAN6313615.1]
  UROHUM1_LOCUS57326 [CAN6228843.1]
  UROHUM1_LOCUS48894 [CAN6220357.1]
  UROHUM1_LOCUS224026 [CAN6398250.1]
  UROHUM1_LOCUS6756 [CAN6169068.1]
  UROHUM1_LOCUS30527 [CAN6201674.1]
  UROHUM1_LOCUS35682 [CAN6206893.1]
  UROHUM1_LOCUS243585 [CAN6418311.1]
  UROHUM1_LOCUS262287 (fragment) [CAN6437264.1]
  UROHUM1_LOCUS95998 [CAN6268518.1]
  UROHUM1_LOCUS83239 [CAN6255502.1]
  UROHUM1_LOCUS96001 [CAN6268521.1]
  UROHUM1_LOCUS68379 [CAN6240131.1]
  UROHUM1_LOCUS177228 [CAN6351622.1]
  UROHUM1_LOCUS168128 [CAN6342282.1]
  UROHUM1_LOCUS57324 [CAN6228841.1]
  UROHUM1_LOCUS55245 [CAN6226757.1]
  UROHUM1_LOCUS90658 (fragment) [CAN6263061.1]
  UROHUM1_LOCUS27484 [CAN6198497.1]
  UROHUM1_LOCUS232092 (fragment) [CAN6406570.1]
  UROHUM1_LOCUS83557 [CAN6255832.1]
  UROHUM1_LOCUS90659 [CAN6263062.1]
  UROHUM1_LOCUS14624 [CAN6177067.1]
  UROHUM1_LOCUS185694 (fragment) [CAN6360150.1]
  UROHUM1_LOCUS83553 (fragment) [CAN6255828.1]
  UROHUM1_LOCUS168129 [CAN6342283.1]
  UROHUM1_LOCUS185920 [CAN6360368.1]
  UROHUM1_LOCUS57323 [CAN6228840.1]
  UROHUM1_LOCUS39866 [CAN6211108.1]
  UROHUM1_LOCUS206225 [CAN6380140.1]
  UROHUM1_LOCUS181408 [CAN6355842.1]
  UROHUM1_LOCUS29609 [CAN6200743.1]
  UROHUM1_LOCUS219384 (fragment) [CAN6393572.1]
  UROHUM1_LOCUS46783 [CAN6218165.1]
  UROHUM1_LOCUS83555 [CAN6255830.1]
  UROHUM1_LOCUS142425 [CAN6316145.1]
  UROHUM1_LOCUS209776 (fragment) [CAN6383750.1]
  UROHUM1_LOCUS68094 (fragment) [CAN6239824.1]
  UROHUM1_LOCUS147151 [CAN6320960.1]
  UROHUM1_LOCUS68374 [CAN6240125.1]
  UROHUM1_LOCUS57321 (fragment) [CAN6228838.1]
  UROHUM1_LOCUS214834 (fragment) [CAN6388917.1]
  UROHUM1_LOCUS180803 [CAN6355220.1]
  UROHUM1_LOCUS168132 (fragment) [CAN6342286.1]
  UROHUM1_LOCUS103248 [CAN6276006.1]
  UROHUM1_LOCUS230991 [CAN6405416.1]
GH1
  UROHUM1_LOCUS95995 (fragment) [CAN6268515.1]
  UROHUM1_LOCUS186429 [CAN6360869.1]
  UROHUM1_LOCUS28967 [CAN6200078.1]
  UROHUM1_LOCUS46779 (fragment) [CAN6218163.1]
  UROHUM1_LOCUS112243 [CAN6285200.1]
  UROHUM1_LOCUS222134 [CAN6396335.1]
  UROHUM1_LOCUS76931 [CAN6249033.1]
  UROHUM1_LOCUS82165 [CAN6254409.1]
  UROHUM1_LOCUS163803 [CAN6337861.1]
  UROHUM1_LOCUS154921 [CAN6328940.1]
  UROHUM1_LOCUS68095 (fragment) [CAN6239825.1]
  UROHUM1_LOCUS122869 [CAN6296022.1]
  UROHUM1_LOCUS33804 [CAN6204992.1]
  UROHUM1_LOCUS167914 (fragment) [CAN6342068.1]
  UROHUM1_LOCUS232179 [CAN6406660.1]
  UROHUM1_LOCUS209464 [CAN6383422.1]
  UROHUM1_LOCUS252000 [CAN6426840.1]
  UROHUM1_LOCUS186304 [CAN6360750.1]
  UROHUM1_LOCUS5160 [CAN6167446.1]
  UROHUM1_LOCUS39995 [CAN6211242.1]
  UROHUM1_LOCUS39867 [CAN6211109.1]
  UROHUM1_LOCUS68381 [CAN6240133.1]
  UROHUM1_LOCUS180801 (fragment) [CAN6355218.1]
  UROHUM1_LOCUS42826 [CAN6214124.1]
  UROHUM1_LOCUS181027 [CAN6355447.1]
  UROHUM1_LOCUS53454 (fragment) [CAN6224917.1]
  UROHUM1_LOCUS41314 [CAN6212567.1]
  UROHUM1_LOCUS56996 (fragment) [CAN6228509.1]
  UROHUM1_LOCUS48322 [CAN6219764.1]
  UROHUM1_LOCUS136113 (fragment) [CAN6309689.1]
  UROHUM1_LOCUS236630 [CAN6411219.1]
  UROHUM1_LOCUS194775 (fragment) [CAN6368989.1]
  UROHUM1_LOCUS136114 [CAN6309690.1]
  UROHUM1_LOCUS176884 [CAN6351279.1]
  UROHUM1_LOCUS249836 [CAN6424636.1]
  UROHUM1_LOCUS1908 [CAN6164176.1]
  UROHUM1_LOCUS173325 [CAN6347635.1]
  UROHUM1_LOCUS20412 (fragment) [CAN6182926.1]
  UROHUM1_LOCUS77224 [CAN6249342.1]
  UROHUM1_LOCUS83552 (fragment) [CAN6255827.1]
  UROHUM1_LOCUS228704 (fragment) [CAN6403039.1]
  UROHUM1_LOCUS173217 [CAN6347533.1]
  UROHUM1_LOCUS119049 [CAN6292177.1]
  UROHUM1_LOCUS246181 [CAN6420965.1]
  UROHUM1_LOCUS189383 [CAN6363757.1]
  UROHUM1_LOCUS90336 [CAN6262732.1]
  UROHUM1_LOCUS154526 (fragment) [CAN6328533.1]
  UROHUM1_LOCUS90657 [CAN6263060.1]
  UROHUM1_LOCUS39994 [CAN6211241.1]
  UROHUM1_LOCUS55923 [CAN6227437.1]
  UROHUM1_LOCUS208198 [CAN6382083.1]
  UROHUM1_LOCUS159281 [CAN6333344.1]
  UROHUM1_LOCUS159059 (fragment) [CAN6333119.1]
  UROHUM1_LOCUS77231 [CAN6249348.1]
  UROHUM1_LOCUS117165 [CAN6290239.1]
  UROHUM1_LOCUS208869 [CAN6382798.1]
  UROHUM1_LOCUS130450 [CAN6303879.1]
  UROHUM1_LOCUS219382 (fragment) [CAN6393570.1]
  UROHUM1_LOCUS46777 (fragment) [CAN6218161.1]
  UROHUM1_LOCUS95999 [CAN6268519.1]
  UROHUM1_LOCUS30576 (fragment) [CAN6201722.1]
  UROHUM1_LOCUS154527 (fragment) [CAN6328534.1]
  UROHUM1_LOCUS46941 [CAN6218326.1]
  UROHUM1_LOCUS63934 (fragment) [CAN6235609.1]
  UROHUM1_LOCUS185696 [CAN6360152.1]
  UROHUM1_LOCUS159282 [CAN6333345.1]
  UROHUM1_LOCUS77229 (fragment) [CAN6249346.1]
  UROHUM1_LOCUS77227 (fragment) [CAN6249345.1]
  UROHUM1_LOCUS168511 [CAN6342677.1]
  UROHUM1_LOCUS53452 [CAN6224915.1]
  UROHUM1_LOCUS76933 [CAN6249035.1]
  UROHUM1_LOCUS56998 [CAN6228511.1]
  UROHUM1_LOCUS124863 [CAN6298124.1]
  UROHUM1_LOCUS77230 [CAN6249347.1]
  UROHUM1_LOCUS228613 [CAN6402944.1]
  UROHUM1_LOCUS128459 [CAN6301798.1]
  UROHUM1_LOCUS103511 [CAN6276276.1]
  UROHUM1_LOCUS159819 (fragment) [CAN6333885.1]
  UROHUM1_LOCUS134024 [CAN6307544.1]
  UROHUM1_LOCUS68378 [CAN6240128.1]
  UROHUM1_LOCUS23185 [CAN6193427.1]
  UROHUM1_LOCUS77226 (fragment) [CAN6249344.1]
  UROHUM1_LOCUS50023 [CAN6221493.1]
  UROHUM1_LOCUS33675 [CAN6204860.1]
  UROHUM1_LOCUS248427 (fragment) [CAN6423221.1]
  UROHUM1_LOCUS12562 (fragment) [CAN6174966.1]
  UROHUM1_LOCUS5330 [CAN6167614.1]
  UROHUM1_LOCUS254477 [CAN6429345.1]
  UROHUM1_LOCUS63937 [CAN6235612.1]
  UROHUM1_LOCUS5331 [CAN6167615.1]
  UROHUM1_LOCUS103508 [CAN6276273.1]
  UROHUM1_LOCUS63936 (fragment) [CAN6235611.1]
  UROHUM1_LOCUS5159 [CAN6167445.1]
  UROHUM1_LOCUS68382 [CAN6240134.1]
  UROHUM1_LOCUS12563 [CAN6174967.1]
  UROHUM1_LOCUS70516 [CAN6242388.1]
  UROHUM1_LOCUS83560 [CAN6255835.1]
  UROHUM1_LOCUS136112 [CAN6309688.1]
  UROHUM1_LOCUS63935 [CAN6235610.1]
  UROHUM1_LOCUS12564 [CAN6174968.1]
  UROHUM1_LOCUS159820 (fragment) [CAN6333886.1]
  UROHUM1_LOCUS14054 [CAN6176472.1]
  UROHUM1_LOCUS98187 [CAN6270819.1]
  UROHUM1_LOCUS57320 (fragment) [CAN6228837.1]
  UROHUM1_LOCUS90339 [CAN6262735.1]
  UROHUM1_LOCUS20411 [CAN6182925.1]
  UROHUM1_LOCUS63669 [CAN6235339.1]
  UROHUM1_LOCUS57325 [CAN6228842.1]
  UROHUM1_LOCUS154521 [CAN6328528.1]
  UROHUM1_LOCUS172820 [CAN6347130.1]
  UROHUM1_LOCUS214760 [CAN6388839.1]
  UROHUM1_LOCUS223464 [CAN6397671.1]
  UROHUM1_LOCUS194969 (fragment) [CAN6369181.1]
  UROHUM1_LOCUS725 [CAN6162996.1]
  UROHUM1_LOCUS77233 [CAN6249350.1]
  UROHUM1_LOCUS12398 (fragment) [CAN6174794.1]
  UROHUM1_LOCUS68377 [CAN6240127.1]
GH2
  UROHUM1_LOCUS159152 [CAN6333215.1]
  UROHUM1_LOCUS168003 [CAN6342156.1]
  UROHUM1_LOCUS180892 [CAN6355312.1]
  UROHUM1_LOCUS242679 [CAN6417371.1]
  UROHUM1_LOCUS185792 [CAN6360247.1]
  UROHUM1_LOCUS154386 [CAN6328393.1]
  UROHUM1_LOCUS249476 [CAN6424270.1]
  UROHUM1_LOCUS172682 [CAN6346991.1]
  UROHUM1_LOCUS208484 [CAN6382379.1]
  UROHUM1_LOCUS163659 [CAN6337716.1]
  UROHUM1_LOCUS223096 [CAN6397299.1]
  UROHUM1_LOCUS230054 [CAN6404440.1]
  UROHUM1_LOCUS176743 [CAN6351139.1]
GH3
  UROHUM1_LOCUS219492 [CAN6393688.1]
  UROHUM1_LOCUS113799 [CAN6286825.1]
  UROHUM1_LOCUS124532 [CAN6297779.1]
  UROHUM1_LOCUS55103 [CAN6226620.1]
  UROHUM1_LOCUS261870 [CAN6436839.1]
  UROHUM1_LOCUS30317 [CAN6201466.1]
  UROHUM1_LOCUS193251 [CAN6367503.1]
  UROHUM1_LOCUS188462 [CAN6362849.1]
  UROHUM1_LOCUS108541 [CAN6281390.1]
  UROHUM1_LOCUS108537 [CAN6281386.1]
  UROHUM1_LOCUS205072 [CAN6379005.1]
  UROHUM1_LOCUS202510 [CAN6376504.1]
  UROHUM1_LOCUS113801 [CAN6286827.1]
  UROHUM1_LOCUS190422 [CAN6364742.1]
  UROHUM1_LOCUS209722 [CAN6383693.1]
  UROHUM1_LOCUS180568 [CAN6354982.1]
  UROHUM1_LOCUS67685 [CAN6239410.1]
  UROHUM1_LOCUS231228 [CAN6405664.1]
  UROHUM1_LOCUS232285 [CAN6406770.1]
  UROHUM1_LOCUS130122 [CAN6303542.1]
  UROHUM1_LOCUS71005 (fragment) [CAN6242925.1]
  UROHUM1_LOCUS154049 [CAN6328047.1]
  UROHUM1_LOCUS104688 [CAN6277461.1]
  UROHUM1_LOCUS193269 [CAN6367523.1]
  UROHUM1_LOCUS135743 [CAN6309331.1]
  UROHUM1_LOCUS197706 [CAN6371789.1]
  UROHUM1_LOCUS176450 [CAN6350839.1]
  UROHUM1_LOCUS159402 [CAN6333461.1]
  UROHUM1_LOCUS202492 [CAN6376483.1]
  UROHUM1_LOCUS135742 [CAN6309330.1]
  UROHUM1_LOCUS113796 [CAN6286822.1]
  UROHUM1_LOCUS96126 [CAN6268650.1]
  UROHUM1_LOCUS113798 (fragment) [CAN6286824.1]
  UROHUM1_LOCUS24060 [CAN6195000.1]
  UROHUM1_LOCUS71029 [CAN6242953.1]
  UROHUM1_LOCUS62449 (fragment) [CAN6234116.1]
  UROHUM1_LOCUS219136 [CAN6393317.1]
  UROHUM1_LOCUS148734 (fragment) [CAN6322603.1]
  UROHUM1_LOCUS61771 [CAN6233408.1]
  UROHUM1_LOCUS104687 (fragment) [CAN6277460.1]
  UROHUM1_LOCUS167677 [CAN6341828.1]
  UROHUM1_LOCUS65410 [CAN6237109.1]
  UROHUM1_LOCUS206041 (fragment) [CAN6379960.1]
  UROHUM1_LOCUS142094 (fragment) [CAN6315819.1]
  UROHUM1_LOCUS124528 [CAN6297775.1]
  UROHUM1_LOCUS239404 [CAN6414052.1]
  UROHUM1_LOCUS196167 [CAN6370289.1]
  UROHUM1_LOCUS142082 [CAN6315808.1]
  UROHUM1_LOCUS135747 [CAN6309335.1]
  UROHUM1_LOCUS191479 (fragment) [CAN6365786.1]
  UROHUM1_LOCUS237450 [CAN6412065.1]
  UROHUM1_LOCUS191647 (fragment) [CAN6365952.1]
  UROHUM1_LOCUS208156 [CAN6382042.1]
  UROHUM1_LOCUS96899 [CAN6269455.1]
  UROHUM1_LOCUS75257 [CAN6247302.1]
  UROHUM1_LOCUS45364 [CAN6216728.1]
  UROHUM1_LOCUS69287 [CAN6241087.1]
  UROHUM1_LOCUS206167 [CAN6380082.1]
  UROHUM1_LOCUS58656 (fragment) [CAN6230206.1]
  UROHUM1_LOCUS207245 (fragment) [CAN6381141.1]
  UROHUM1_LOCUS214617 [CAN6388698.1]
  UROHUM1_LOCUS124526 [CAN6297773.1]
  UROHUM1_LOCUS103620 [CAN6276386.1]
  UROHUM1_LOCUS256802 [CAN6431706.1]
  UROHUM1_LOCUS142085 [CAN6315811.1]
  UROHUM1_LOCUS205057 [CAN6378991.1]
  UROHUM1_LOCUS64048 [CAN6235720.1]
  UROHUM1_LOCUS77354 [CAN6249474.1]
  UROHUM1_LOCUS185458 [CAN6359912.1]
  UROHUM1_LOCUS190425 [CAN6364745.1]
  UROHUM1_LOCUS196148 (fragment) [CAN6370270.1]
  UROHUM1_LOCUS86601 [CAN6258915.1]
  UROHUM1_LOCUS65409 (fragment) [CAN6237108.1]
  UROHUM1_LOCUS141530 [CAN6315257.1]
  UROHUM1_LOCUS62451 [CAN6234118.1]
  UROHUM1_LOCUS84461 [CAN6256774.1]
  UROHUM1_LOCUS81050 [CAN6253254.1]
  UROHUM1_LOCUS239092 [CAN6413739.1]
  UROHUM1_LOCUS202488 [CAN6376479.1]
  UROHUM1_LOCUS196170 [CAN6370292.1]
  UROHUM1_LOCUS68498 [CAN6240254.1]
  UROHUM1_LOCUS108538 (fragment) [CAN6281387.1]
  UROHUM1_LOCUS191646 (fragment) [CAN6365951.1]
  UROHUM1_LOCUS135744 [CAN6309332.1]
  UROHUM1_LOCUS65332 (fragment) [CAN6237029.1]
  UROHUM1_LOCUS64727 [CAN6236406.1]
  UROHUM1_LOCUS262409 (fragment) [CAN6437381.1]
  UROHUM1_LOCUS7507 [CAN6169842.1]
  UROHUM1_LOCUS142092 (fragment) [CAN6315817.1]
  UROHUM1_LOCUS168254 [CAN6342411.1]
  UROHUM1_LOCUS217117 [CAN6391227.1]
  UROHUM1_LOCUS141533 (fragment) [CAN6315260.1]
  UROHUM1_LOCUS207252 (fragment) [CAN6381149.1]
  UROHUM1_LOCUS228457 [CAN6402789.1]
  UROHUM1_LOCUS197702 [CAN6371785.1]
  UROHUM1_LOCUS245940 [CAN6420728.1]
  UROHUM1_LOCUS158816 (fragment) [CAN6332876.1]
  UROHUM1_LOCUS83679 [CAN6255951.1]
  UROHUM1_LOCUS119393 (fragment) [CAN6292516.1]
  UROHUM1_LOCUS101666 [CAN6274402.1]
  UROHUM1_LOCUS201073 [CAN6375096.1]
  UROHUM1_LOCUS148737 (fragment) [CAN6322606.1]
  UROHUM1_LOCUS75256 [CAN6247301.1]
  UROHUM1_LOCUS181155 [CAN6355583.1]
  UROHUM1_LOCUS246287 [CAN6421077.1]
  UROHUM1_LOCUS98680 [CAN6271323.1]
  UROHUM1_LOCUS194694 [CAN6368909.1]
  UROHUM1_LOCUS86695 [CAN6259001.1]
  UROHUM1_LOCUS67668 [CAN6239393.1]
  UROHUM1_LOCUS228803 [CAN6403142.1]
  UROHUM1_LOCUS130126 [CAN6303546.1]
  UROHUM1_LOCUS190402 [CAN6364722.1]
  UROHUM1_LOCUS36395 [CAN6207619.1]
  UROHUM1_LOCUS252285 (fragment) [CAN6427132.1]
  UROHUM1_LOCUS252580 [CAN6427428.1]
  UROHUM1_LOCUS172941 [CAN6347251.1]
  UROHUM1_LOCUS108536 [CAN6281385.1]
  UROHUM1_LOCUS88371 [CAN6260726.1]
  UROHUM1_LOCUS119390 [CAN6292513.1]
  UROHUM1_LOCUS199245 [CAN6373296.1]
  UROHUM1_LOCUS74042 [CAN6246067.1]
  UROHUM1_LOCUS148732 [CAN6322601.1]
  UROHUM1_LOCUS207251 (fragment) [CAN6381148.1]
  UROHUM1_LOCUS75255 [CAN6247300.1]
  UROHUM1_LOCUS262032 [CAN6437004.1]
  UROHUM1_LOCUS130119 [CAN6303539.1]
  UROHUM1_LOCUS58653 [CAN6230204.1]
  UROHUM1_LOCUS107163 [CAN6279957.1]
  UROHUM1_LOCUS206164 [CAN6380079.1]
  UROHUM1_LOCUS188451 (fragment) [CAN6362838.1]
  UROHUM1_LOCUS141528 [CAN6315255.1]
  UROHUM1_LOCUS142093 [CAN6315818.1]
  UROHUM1_LOCUS119403 [CAN6292525.1]
  UROHUM1_LOCUS104325 [CAN6277099.1]
  UROHUM1_LOCUS91580 [CAN6264004.1]
  UROHUM1_LOCUS142097 [CAN6315822.1]
  UROHUM1_LOCUS186051 [CAN6360497.1]
  UROHUM1_LOCUS49743 [CAN6221216.1]
  UROHUM1_LOCUS65331 (fragment) [CAN6237028.1]
  UROHUM1_LOCUS108528 [CAN6281376.1]
  UROHUM1_LOCUS214934 [CAN6389019.1]
  UROHUM1_LOCUS108526 [CAN6281374.1]
  UROHUM1_LOCUS58654 [CAN6230205.1]
  UROHUM1_LOCUS148735 [CAN6322604.1]
  UROHUM1_LOCUS78177 [CAN6250347.1]
  UROHUM1_LOCUS92072 [CAN6264513.1]
  UROHUM1_LOCUS189308 [CAN6363683.1]
  UROHUM1_LOCUS196321 [CAN6370434.1]
  UROHUM1_LOCUS90784 [CAN6263190.1]
  UROHUM1_LOCUS92071 [CAN6264512.1]
GH3
  UROHUM1_LOCUS65334 (fragment) [CAN6237031.1]
  UROHUM1_LOCUS58212 [CAN6229753.1]
  UROHUM1_LOCUS119391 [CAN6292514.1]
  UROHUM1_LOCUS71004 [CAN6242924.1]
  UROHUM1_LOCUS199447 [CAN6373502.1]
  UROHUM1_LOCUS207253 [CAN6381150.1]
  UROHUM1_LOCUS57454 [CAN6228975.1]
  UROHUM1_LOCUS193264 [CAN6367519.1]
  UROHUM1_LOCUS172348 [CAN6346639.1]
  UROHUM1_LOCUS15524 [CAN6177986.1]
  UROHUM1_LOCUS71003 [CAN6242923.1]
  UROHUM1_LOCUS104689 [CAN6277462.1]
  UROHUM1_LOCUS119401 [CAN6292523.1]
  UROHUM1_LOCUS1615 [CAN6163877.1]
  UROHUM1_LOCUS95051 [CAN6267533.1]
  UROHUM1_LOCUS197722 [CAN6371805.1]
  UROHUM1_LOCUS119387 [CAN6292510.1]
GH5
  UROHUM1_LOCUS95774 [CAN6268272.1]
  UROHUM1_LOCUS237642 [CAN6412268.1]
  UROHUM1_LOCUS170054 [CAN6344220.1]
  UROHUM1_LOCUS118138 [CAN6291250.1]
  UROHUM1_LOCUS88282 [CAN6260635.1]
  UROHUM1_LOCUS87238 [CAN6259560.1]
  UROHUM1_LOCUS42846 [CAN6214147.1]
  UROHUM1_LOCUS224945 [CAN6399211.1]
  UROHUM1_LOCUS90393 [CAN6262791.1]
  UROHUM1_LOCUS206467 [CAN6380378.1]
  UROHUM1_LOCUS123960 [CAN6297188.1]
  UROHUM1_LOCUS244490 [CAN6419246.1]
  UROHUM1_LOCUS95773 [CAN6268271.1]
  UROHUM1_LOCUS83295 [CAN6255559.1]
  UROHUM1_LOCUS63713 [CAN6235383.1]
  UROHUM1_LOCUS1876 [CAN6164144.1]
  UROHUM1_LOCUS174941 [CAN6349303.1]
  UROHUM1_LOCUS103286 [CAN6276044.1]
  UROHUM1_LOCUS68140 [CAN6239876.1]
  UROHUM1_LOCUS231956 [CAN6406431.1]
  UROHUM1_LOCUS60719 [CAN6232313.1]
  UROHUM1_LOCUS103287 [CAN6276045.1]
  UROHUM1_LOCUS148575 (fragment) [CAN6322444.1]
  UROHUM1_LOCUS224419 [CAN6398667.1]
  UROHUM1_LOCUS168310 (fragment) [CAN6342468.1]
  UROHUM1_LOCUS140894 [CAN6314612.1]
  UROHUM1_LOCUS135086 [CAN6308648.1]
  UROHUM1_LOCUS67592 [CAN6239316.1]
  UROHUM1_LOCUS250757 [CAN6425576.1]
  UROHUM1_LOCUS156169 [CAN6330206.1]
  UROHUM1_LOCUS199821 [CAN6373874.1]
  UROHUM1_LOCUS63712 [CAN6235382.1]
  UROHUM1_LOCUS231414 [CAN6405867.1]
  UROHUM1_LOCUS26891 [CAN6197877.1]
  UROHUM1_LOCUS217286 [CAN6391398.1]
  UROHUM1_LOCUS238132 [CAN6412770.1]
  UROHUM1_LOCUS181217 (fragment) [CAN6355643.1]
  UROHUM1_LOCUS177054 [CAN6351447.1]
  UROHUM1_LOCUS187683 [CAN6362082.1]
  UROHUM1_LOCUS156287 [CAN6330325.1]
  UROHUM1_LOCUS159464 (fragment) [CAN6333521.1]
  UROHUM1_LOCUS83294 [CAN6255558.1]
  UROHUM1_LOCUS191937 [CAN6366237.1]
  UROHUM1_LOCUS182984 [CAN6357412.1]
  UROHUM1_LOCUS251282 [CAN6426112.1]
  UROHUM1_LOCUS68141 [CAN6239877.1]
  UROHUM1_LOCUS30546 [CAN6201694.1]
  UROHUM1_LOCUS106283 [CAN6279072.1]
  UROHUM1_LOCUS50043 [CAN6221516.1]
  UROHUM1_LOCUS165994 [CAN6340088.1]
  UROHUM1_LOCUS154691 (fragment) [CAN6328704.1]
  UROHUM1_LOCUS256982 [CAN6431887.1]
  UROHUM1_LOCUS161852 [CAN6335896.1]
  UROHUM1_LOCUS148220 [CAN6322087.1]
  UROHUM1_LOCUS203930 [CAN6377892.1]
  UROHUM1_LOCUS178270 [CAN6352670.1]
  UROHUM1_LOCUS113282 [CAN6286305.1]
  UROHUM1_LOCUS151729 [CAN6325629.1]
  UROHUM1_LOCUS163970 [CAN6338027.1]
  UROHUM1_LOCUS61680 [CAN6233311.1]
  UROHUM1_LOCUS209924 [CAN6383909.1]
  UROHUM1_LOCUS15843 [CAN6178309.1]
  UROHUM1_LOCUS73010 [CAN6244982.1]
  UROHUM1_LOCUS76982 [CAN6249088.1]
  UROHUM1_LOCUS243964 [CAN6418705.1]
  UROHUM1_LOCUS189467 [CAN6363844.1]
  UROHUM1_LOCUS57050 [CAN6228564.1]
  UROHUM1_LOCUS100638 [CAN6273322.1]
  UROHUM1_LOCUS257821 [CAN6432737.1]
  UROHUM1_LOCUS36631 [CAN6207856.1]
  UROHUM1_LOCUS257502 [CAN6432408.1]
  UROHUM1_LOCUS76981 (fragment) [CAN6249087.1]
  UROHUM1_LOCUS101580 [CAN6274310.1]
  UROHUM1_LOCUS37008 (fragment) [CAN6208233.1]
  UROHUM1_LOCUS210505 [CAN6384511.1]
  UROHUM1_LOCUS174450 [CAN6348808.1]
  UROHUM1_LOCUS165334 [CAN6339393.1]
  UROHUM1_LOCUS113643 (fragment) [CAN6286668.1]
  UROHUM1_LOCUS161340 [CAN6335386.1]
  UROHUM1_LOCUS204124 (fragment) [CAN6378088.1]
  UROHUM1_LOCUS7797 [CAN6170136.1]
  UROHUM1_LOCUS129535 [CAN6302932.1]
  UROHUM1_LOCUS66809 [CAN6238530.1]
  UROHUM1_LOCUS107899 [CAN6280719.1]
GH9
  UROHUM1_LOCUS63831 [CAN6235503.1]
  UROHUM1_LOCUS254608 [CAN6429478.1]
  UROHUM1_LOCUS36863 [CAN6208086.1]
  UROHUM1_LOCUS16109 [CAN6178586.1]
  UROHUM1_LOCUS97481 [CAN6270078.1]
  UROHUM1_LOCUS241532 (fragment) [CAN6416198.1]
  UROHUM1_LOCUS95885 [CAN6268393.1]
  UROHUM1_LOCUS70934 [CAN6242850.1]
  UROHUM1_LOCUS245882 [CAN6420667.1]
  UROHUM1_LOCUS27658 [CAN6198692.1]
  UROHUM1_LOCUS57172 [CAN6228689.1]
  UROHUM1_LOCUS166372 [CAN6340477.1]
  UROHUM1_LOCUS27131 [CAN6198129.1]
  UROHUM1_LOCUS98789 [CAN6271435.1]
  UROHUM1_LOCUS107024 [CAN6279817.1]
  UROHUM1_LOCUS2098 [CAN6164367.1]
  UROHUM1_LOCUS53755 [CAN6225216.1]
  UROHUM1_LOCUS133268 [CAN6306765.1]
  UROHUM1_LOCUS206845 (fragment) [CAN6380755.1]
  UROHUM1_LOCUS83411 [CAN6255682.1]
  UROHUM1_LOCUS142189 [CAN6315912.1]
  UROHUM1_LOCUS227219 [CAN6401543.1]
  UROHUM1_LOCUS33201 [CAN6204383.1]
  UROHUM1_LOCUS152635 [CAN6326575.1]
  UROHUM1_LOCUS76672 [CAN6248766.1]
  UROHUM1_LOCUS43029 (fragment) [CAN6214337.1]
  UROHUM1_LOCUS81181 [CAN6253384.1]
  UROHUM1_LOCUS27628 [CAN6198657.1]
  UROHUM1_LOCUS107245 [CAN6280043.1]
  UROHUM1_LOCUS5468 [CAN6167753.1]
  UROHUM1_LOCUS47094 [CAN6218487.1]
  UROHUM1_LOCUS108637 [CAN6281490.1]
  UROHUM1_LOCUS149949 [CAN6323829.1]
  UROHUM1_LOCUS34057 [CAN6205247.1]
  UROHUM1_LOCUS235289 [CAN6409843.1]
  UROHUM1_LOCUS220477 (fragment) [CAN6394697.1]
  UROHUM1_LOCUS453 [CAN6162715.1]
  UROHUM1_LOCUS73877 [CAN6245886.1]
  UROHUM1_LOCUS30777 [CAN6201924.1]
  UROHUM1_LOCUS148819 [CAN6322690.1]
  UROHUM1_LOCUS137308 [CAN6310915.1]
  UROHUM1_LOCUS43030 (fragment) [CAN6214338.1]
  UROHUM1_LOCUS179231 [CAN6353640.1]
  UROHUM1_LOCUS98611 [CAN6271254.1]
  UROHUM1_LOCUS212578 [CAN6386644.1]
  UROHUM1_LOCUS130215 [CAN6303637.1]
  UROHUM1_LOCUS107277 [CAN6280075.1]
  UROHUM1_LOCUS260726 [CAN6435668.1]
  UROHUM1_LOCUS101495 [CAN6274219.1]
  UROHUM1_LOCUS261809 [CAN6436777.1]
  UROHUM1_LOCUS103409 [CAN6276172.1]
  UROHUM1_LOCUS125914 [CAN6299203.1]
  UROHUM1_LOCUS248776 (fragment) [CAN6423564.1]
  UROHUM1_LOCUS115014 [CAN6288060.1]
  UROHUM1_LOCUS141623 [CAN6315349.1]
  UROHUM1_LOCUS2142 [CAN6164411.1]
  UROHUM1_LOCUS122101 [CAN6295227.1]
  UROHUM1_LOCUS248565 [CAN6423361.1]
  UROHUM1_LOCUS103411 [CAN6276174.1]
  UROHUM1_LOCUS81702 [CAN6253930.1]
  UROHUM1_LOCUS68264 [CAN6240009.1]
  UROHUM1_LOCUS11238 [CAN6173599.1]
  UROHUM1_LOCUS69806 [CAN6241645.1]
  UROHUM1_LOCUS11842 [CAN6174224.1]
  UROHUM1_LOCUS29377 [CAN6200511.1]
  UROHUM1_LOCUS61875 [CAN6233520.1]
  UROHUM1_LOCUS36815 [CAN6208038.1]
  UROHUM1_LOCUS232243 (fragment) [CAN6406726.1]
  UROHUM1_LOCUS241531 [CAN6416197.1]
  UROHUM1_LOCUS116498 [CAN6289564.1]
  UROHUM1_LOCUS48623 [CAN6220079.1]
  UROHUM1_LOCUS219078 [CAN6393253.1]
  UROHUM1_LOCUS20587 [CAN6183108.1]
  UROHUM1_LOCUS47120 [CAN6218518.1]
  UROHUM1_LOCUS235552 [CAN6410103.1]
  UROHUM1_LOCUS88950 [CAN6261323.1]
  UROHUM1_LOCUS151436 [CAN6325336.1]
  UROHUM1_LOCUS254609 [CAN6429479.1]
  UROHUM1_LOCUS88499 [CAN6260857.1]
  UROHUM1_LOCUS65448 [CAN6237152.1]
  UROHUM1_LOCUS46187 [CAN6217559.1]
  UROHUM1_LOCUS99971 (fragment) [CAN6272623.1]
  UROHUM1_LOCUS113880 [CAN6286907.1]
  UROHUM1_LOCUS80870 [CAN6253074.1]
  UROHUM1_LOCUS95154 [CAN6267640.1]
  UROHUM1_LOCUS65269 (fragment) [CAN6236963.1]
  UROHUM1_LOCUS67797 [CAN6239523.1]
  UROHUM1_LOCUS254759 [CAN6429633.1]
  UROHUM1_LOCUS5496 [CAN6167784.1]
  UROHUM1_LOCUS75327 [CAN6247378.1]
  UROHUM1_LOCUS260463 [CAN6435414.1]
  UROHUM1_LOCUS94881 [CAN6267369.1]
  UROHUM1_LOCUS261977 [CAN6436945.1]
  UROHUM1_LOCUS92184 (fragment) [CAN6264627.1]
  UROHUM1_LOCUS88463 [CAN6260820.1]
  UROHUM1_LOCUS239040 [CAN6413688.1]
  UROHUM1_LOCUS78496 (fragment) [CAN6250687.1]
  UROHUM1_LOCUS95189 [CAN6267675.1]
  UROHUM1_LOCUS40221 [CAN6211465.1]
  UROHUM1_LOCUS101768 [CAN6274510.1]
  UROHUM1_LOCUS157248 [CAN6331293.1]
  UROHUM1_LOCUS95886 [CAN6268395.1]
  UROHUM1_LOCUS20556 [CAN6183073.1]
  UROHUM1_LOCUS214558 [CAN6388636.1]
  UROHUM1_LOCUS241688 [CAN6416356.1]
  UROHUM1_LOCUS30728 [CAN6201875.1]
  UROHUM1_LOCUS120226 [CAN6293345.1]
  UROHUM1_LOCUS212579 [CAN6386645.1]
  UROHUM1_LOCUS139254 [CAN6312914.1]
  UROHUM1_LOCUS4582 [CAN6166857.1]
  UROHUM1_LOCUS40249 [CAN6211493.1]
  UROHUM1_LOCUS58775 [CAN6230326.1]
  UROHUM1_LOCUS188029 (fragment) [CAN6362423.1]
  UROHUM1_LOCUS16060 [CAN6178535.1]
  UROHUM1_LOCUS124622 [CAN6297871.1]
  UROHUM1_LOCUS146367 [CAN6320123.1]
  UROHUM1_LOCUS110564 [CAN6283453.1]
  UROHUM1_LOCUS12729 [CAN6175134.1]
  UROHUM1_LOCUS81146 [CAN6253351.1]
  UROHUM1_LOCUS90082 [CAN6262475.1]
  UROHUM1_LOCUS50278 [CAN6221754.1]
  UROHUM1_LOCUS67766 [CAN6239493.1]
  UROHUM1_LOCUS67528 [CAN6239251.1]
  UROHUM1_LOCUS119291 [CAN6292417.1]
  UROHUM1_LOCUS8057 [CAN6170399.1]
  UROHUM1_LOCUS101812 [CAN6274551.1]
  UROHUM1_LOCUS68263 [CAN6240008.1]
  UROHUM1_LOCUS43074 [CAN6214383.1]
  UROHUM1_LOCUS71136 (fragment) [CAN6243065.1]
  UROHUM1_LOCUS61597 [CAN6233223.1]
  UROHUM1_LOCUS131516 [CAN6304977.1]
  UROHUM1_LOCUS84755 (fragment) [CAN6257081.1]
  UROHUM1_LOCUS34029 [CAN6205219.1]
  UROHUM1_LOCUS53782 [CAN6225249.1]
  UROHUM1_LOCUS144517 [CAN6318257.1]
  UROHUM1_LOCUS19032 [CAN6181525.1]
  UROHUM1_LOCUS52888 [CAN6224353.1]
  UROHUM1_LOCUS252232 [CAN6427079.1]
  UROHUM1_LOCUS77107 [CAN6249218.1]
  UROHUM1_LOCUS88199 [CAN6260553.1]
  UROHUM1_LOCUS27090 [CAN6198084.1]
  UROHUM1_LOCUS82986 [CAN6255240.1]
  UROHUM1_LOCUS56749 [CAN6228257.1]
  UROHUM1_LOCUS212377 (fragment) [CAN6386436.1]
  UROHUM1_LOCUS12701 [CAN6175102.1]
  UROHUM1_LOCUS90511 [CAN6262914.1]
  UROHUM1_LOCUS222316 [CAN6396505.1]
  UROHUM1_LOCUS241533 (fragment) [CAN6416199.1]
  UROHUM1_LOCUS170955 [CAN6345158.1]
  UROHUM1_LOCUS8014 [CAN6170355.1]
GH9
  UROHUM1_LOCUS75130 [CAN6247175.1]
  UROHUM1_LOCUS74181 [CAN6246213.1]
  UROHUM1_LOCUS206844 (fragment) [CAN6380754.1]
  UROHUM1_LOCUS127725 [CAN6301039.1]
  UROHUM1_LOCUS228403 [CAN6402734.1]
  UROHUM1_LOCUS77106 [CAN6249217.1]
  UROHUM1_LOCUS227404 [CAN6401727.1]
  UROHUM1_LOCUS175232 [CAN6349596.1]
  UROHUM1_LOCUS235288 [CAN6409842.1]
  UROHUM1_LOCUS39384 [CAN6210621.1]
  UROHUM1_LOCUS63829 [CAN6235501.1]
  UROHUM1_LOCUS222315 [CAN6396504.1]
  UROHUM1_LOCUS135869 [CAN6309450.1]
  UROHUM1_LOCUS19681 [CAN6182190.1]
  UROHUM1_LOCUS74148 [CAN6246179.1]
  UROHUM1_LOCUS104799 [CAN6277572.1]
  UROHUM1_LOCUS222560 [CAN6396742.1]
  UROHUM1_LOCUS248564 [CAN6423360.1]
  UROHUM1_LOCUS84924 [CAN6257254.1]
  UROHUM1_LOCUS44277 [CAN6215631.1]
  UROHUM1_LOCUS35473 [CAN6206681.1]
  UROHUM1_LOCUS110561 [CAN6283450.1]
  UROHUM1_LOCUS24869 [CAN6195822.1]
GH9+CBM49
  UROHUM1_LOCUS97167 [CAN6269746.1]
  UROHUM1_LOCUS247169 [CAN6421968.1]
  UROHUM1_LOCUS156978 [CAN6331018.1]
  UROHUM1_LOCUS229709 [CAN6404082.1]
  UROHUM1_LOCUS240169 [CAN6414824.1]
  UROHUM1_LOCUS161926 [CAN6335971.1]
  UROHUM1_LOCUS233267 [CAN6407810.1]
  UROHUM1_LOCUS170695 [CAN6344886.1]
  UROHUM1_LOCUS166317 [CAN6340421.1]
  UROHUM1_LOCUS215793 [CAN6389897.1]
  UROHUM1_LOCUS91853 [CAN6264282.1]
  UROHUM1_LOCUS152379 [CAN6326308.1]
  UROHUM1_LOCUS178966 [CAN6353374.1]
  UROHUM1_LOCUS183707 [CAN6358137.1]
  UROHUM1_LOCUS78454 [CAN6250646.1]
  UROHUM1_LOCUS263411 [CAN6438399.1]
  UROHUM1_LOCUS64965 [CAN6236649.1]
  UROHUM1_LOCUS69550 [CAN6241382.1]
GH10
  UROHUM1_LOCUS116987 [CAN6290059.1]
  UROHUM1_LOCUS139754 [CAN6313430.1]
  UROHUM1_LOCUS112030 [CAN6284961.1]
  UROHUM1_LOCUS128246 [CAN6301582.1]
  UROHUM1_LOCUS45442 [CAN6216804.1]
  UROHUM1_LOCUS133797 [CAN6307312.1]
  UROHUM1_LOCUS122650 [CAN6295798.1]
  UROHUM1_LOCUS170593 (fragment) [CAN6344778.1]
  UROHUM1_LOCUS24145 [CAN6195084.1]
  UROHUM1_LOCUS30366 [CAN6201515.1]
  UROHUM1_LOCUS36450 [CAN6207675.1]
  UROHUM1_LOCUS146929 [CAN6320721.1]